# F7FFF0
Organism: Rattus norvegicus (translated from human by orthology)
Evidence: text mining, prediction, high-throughput screens or automatic expansion of pathway diagrams; not curated as such by hand
Identifier: F7FFF0

Text-mined or predicted regulation:
- Nr5a2 (Nuclear receptor subfamily 5 group A member 2) induces transcription of F7FFF0 [ExTRI; PMID 7948033]
- Transcription factors without a cited paper, each regulates transcription of F7FFF0: A0A8I5ZMQ8, A6KC47, Ets1 [PAZAR, DoRothEA confidence D]